protein N-glycosylation processing phase (plants and animals) in Chlorella ohadii
Subsystem of Chlorella Ohadii GEM (fayazsoleymani/c_ohadii_GEM), a genome-scale metabolic model of Chlorella ohadii. It holds 14 reactions and 24 genes.
The model file names no subsystems; reactions are grouped by the subsystem or pathway that their identifiers have in BiGG, VMH, KEGG or MetaCyc, so a group may be only a fragment of its pathway.

1. methylmalonate-semialdehyde dehydrogenase (RXN-11213), EC 1.2.1.27
   (S)-methylmalonate-semialdehyde [mitochondrion] + H2O [mitochondrion] + CoA [mitochondrion] + NAD+ [mitochondrion] + 0.00012375 prot_KAI7843112.1 [0] -> hydrogencarbonate [mitochondrion] + propanoyl-CoA [mitochondrion] + H+ [mitochondrion] + NADH [mitochondrion]
   Genes: KAI7842557.1
   KEGG R00935

2. glyoxal reductase (arm_RXN-19387), EC 1.1.1.91
   glyoxal [cytoplasm] + NADH-P-OR-NOP [cytoplasm] + H+ [cytoplasm] -> pmet_RXN-19387 [0]
   Genes: KAI7839602.1 or KAI7840058.1 or KAI7842709.1

3. Man7GlcNAc2 isomer 7A1,2,3B1 1,2-alpha-mannosidase (RXN-18929)
   Man7GlcNAc2-protein-A123B1 + H2O -> beta-D-mannopyranose + Man6GlcNAc2-protein-A123  (cytoplasm)
   Genes: KAI7835449.1 or KAI7837180.1

4. Man6GlcNAc2 isomer 6A1,2,3 1,2-alpha-mannosidase (RXN-18918)
   Man6GlcNAc2-protein-A123 + H2O -> beta-D-mannopyranose + Mannosyl5-N-Glycans  (cytoplasm)
   Genes: KAI7835449.1 or KAI7837180.1

5. serotonin oxidase (arm_RXN-10778), EC 1.4.3.4
   oxygen [cytoplasm] + serotonin [cytoplasm] + H2O [cytoplasm] -> pmet_RXN-10778 [0]
   Genes: KAI7841213.1 or KAI7842303.1 or KAI7842911.1
   KEGG R02908

6. inosine-5'-phosphate phosphohydrolase;IMP 5'-nucleotidase;inosine-5'-phosphate nucleotidase;IMP phosphatase;inosine 5'-phosphate 5' nucleotidase (RXN-7607), EC 3.1.3.99, 3.1.3.5
   IMP + H2O -> inosine + phosphate  (cytoplasm)
   Genes: KAI7845135.1 or KAI7836112.1 or KAI7837934.1
   KEGG R01126

7. phytol kinase (RXN-7683), EC 2.7.1.182
   CTP + phytol -> phytyl monophosphate + H+ + CDP  (endoplasmicReticulum)
   Genes: KAI7835882.1 or KAI7838586.1
   KEGG R10659

8. histone acetyllysine N-acetyltransferase (RXN-15025), EC 2.3.1.286
   Histone-Acetyl-Lysine + NAD+ + H2O -> 2''-O-acetyl-ADP-ribose + Histone-L-lysine + nicotinamide  (cytoplasm)
   Genes: KAI7838068.1 or KAI7839167.1

9. protein disulfide oxidoreductase (DISULFOXRED-RXN), EC 1.8.4.15
   Oxidized-Disulfide-Carrier-Proteins + Protein-Red-Disulfides -> Protein-Ox-Disulfides + Reduced-Disulfide-Carrier-Proteins  (cytoplasm)
   Genes: KAI7840758.1 or KAI7840990.1 or KAI7841110.1

10. N-terminal E2 ubiquitin-conjugating enzyme (RXN-15564)
   N-terminal-Amino-Acids + S-ubi-N-term-specific-UCP-E2-L-cysteine -> N-terminal-specific-UCP-E2-L-cysteine + N-terminal-ubiquitinyl-proteins + H+  (cytoplasm)
   Genes: KAI7837659.1

11. 7,9,9'-cis-neurosporene isomerase;proneurosporene isomerase (RXN-11400)
   7,9,9'-cis-neurosporene -> 9'-cis-neurosporene  (cytoplasm)
   Genes: KAI7837615.1

12. 5'-App5'-DNA adenylate hydrolase (RXN-17914), EC 3.6.1.71
   A-5-prime-PP-5-prime-RNA-DNA + H2O -> 5-Prime-Phosphate-Terminated-RNA-DNAs + AMP + 2 H+  (cytoplasm)
   Genes: KAI7843036.1

13. selenocysteine lyase_mitochondrion (SELENOCYSTEINE-LYASE-RXN), EC 4.4.1.16
   Donor-H2 + L-selenocysteine -> 2 H+ + Acceptor + L-alanine + selenide  (mitochondrion)
   Genes: KAI7835949.1 or KAI7836613.1
   KEGG R03599

14. Man8GlcNAc2 isomer 8A1,2,3B2,3 1,2-alpha-mannosidase_chloroplast (RXN-18924), EC 3.2.1.113
   H2O + Man8GlcNAc2-protein-A123B23 -> beta-D-mannopyranose + Man7GlcNAc2-protein-A123B2  (chloroplast)
   Genes: KAI7835449.1 or KAI7837180.1

Genes: KAI7842557.1, KAI7839602.1, KAI7840058.1, KAI7842709.1, KAI7835449.1, KAI7837180.1, KAI7841213.1, KAI7842303.1, KAI7842911.1, KAI7845135.1, KAI7836112.1, KAI7837934.1, KAI7835882.1, KAI7838586.1, KAI7838068.1, KAI7839167.1, KAI7840758.1, KAI7840990.1, KAI7841110.1, KAI7837659.1, KAI7837615.1, KAI7843036.1, KAI7835949.1, KAI7836613.1